Phenylalanine metabolism in unclassified Bacteroides (metagenomic species pangenome msp_1821)
Subsystem of Gut microbiome atlas model msp_1821, a genome-scale metabolic model of unclassified Bacteroides (metagenomic species pangenome msp_1821). It holds 6 reactions.
The model file names no subsystems; reactions are grouped by the subsystem or pathway that their identifiers have in BiGG, VMH, KEGG or MetaCyc, so a group may be only a fragment of its pathway.

reaction | equation | compartment | EC | gene rule | PMID
rxn00493: L-Phenylalanine:2-oxoglutarate aminotransferase | 2-Oxoglutarate + L-Phenylalanine ⇌ L-Glutamate + Phenylpyruvate | cytosol | 2.6.1.1, 2.6.1.1, 2.6.1.9, 2.6.1.5, 2.6.1.57, 2.6.1.58, 2.6.1.9 | - | -
rxn01426: S-Adenosyl-L-methionine:caffeoyl-CoA 3-O-methyltransferase | S-Adenosyl-L-methionine + Caffeoyl-CoA → S-Adenosyl-homocysteine + H+ + Feruloyl-CoA | cytosol | 2.1.1.104 | - | -
rxn01610: Phenylpropanoate:NAD+ delta2-oxidoreductase | NADH + H+ + (E)-Cinnamate → NAD + Phenylpropanoate | cytosol | 1.3.1.31 | - | -
rxn01843: 2-phenylacetamide amidohydrolase | H2O + H+ + 2-Phenylacetamide ⇌ NH3 + PACT | cytosol | 3.5.1.4 | - | -
rxn01842: Phenylacetate:CoA ligase | ATP + CoA + PACT → PPi + AMP + Phenylacetyl-CoA | cytosol | 6.2.1.30 | - | -
rxn04750: (S)-3-hydroxyacyl-CoA:NAD+ oxidoreductase | NADH + H+ + 3-Oxoadipyl-CoA → NAD + (3S)-3-Hydroxyadipyl-CoA | cytosol | 1.1.1.35 | - | -